Organism: Pseudazoarcus pumilus SY39, genome GCF_002872475.1 (Betaproteobacteria); 6 of 6 orthologous groups of one pathway present.

- GdhA, Glutamate dehydrogenase (COG0334; EC 1.4.1.2;EC 1.4.1.4): C0099_RS00195 (WP_102245564.1, 448 aa), C0099_RS02175 (WP_102245923.1, 448 aa), C0099_RS08200 (WP_102246981.1, 435 aa)
- GlnA, Glutamine synthetase (COG0174; EC 6.3.1.2): C0099_RS04735 (WP_102246374.1, 469 aa)
- GltB1, Glutamate synthase domain 1 (COG0067; EC 1.4.1.13): C0099_RS00720 (WP_102245658.1, 1557 aa)
- GltB2, Glutamate synthase domain 2 (COG0069; EC 1.4.1.13): C0099_RS00720 (WP_102245658.1, 1557 aa)
- GltB3, Glutamate synthase domain 3 (COG0070; EC 1.4.1.13): C0099_RS00720 (WP_102245658.1, 1557 aa)
- GltD, NADPH-dependent glutamate synthase small chain (COG0493; EC 1.4.1.13): C0099_RS00725 (WP_102245659.1, 487 aa)

Pathway or system: Glutamine biosynthesis.
